Pathway: Complement and coagulation cascades - Pteropus vampyrus (large flying fox)
KEGG pathway pvp04610
Organism: Pteropus vampyrus (large flying fox) (Eukaryotes > Animals > Mammals > Chiroptera)
Derived from the reference map by orthology, which does not show that the pathway is active here.
Class: Organismal Systems > Immune system

The complement system is a proteolytic cascade in blood plasma and a mediator of innate immunity, a nonspecific defense mechanism against pathogens. There are three pathways of complement activation: the classical pathway, the lectin pathway, and the alternative pathway. All of these pathways generate a crucial enzymatic activity that, in turn, generates the effector molecules of complement. The main consequences of complement activation are the opsonization of pathogens, the recruitment of inflammatory and immunocompetent cells, and the direct killing of pathogens. Blood coagulation is another series of proenzyme-to-serine protease conversions, culminating the formation of thrombin, the enzyme responsible for the conversion of soluble fibrinogen to the insoluble fibrin clot. Protease-activated receptors, such as those activated by thrombin, are members of G protein-coupled receptors and function as a mediator of innate immunity. The kallikrein-kinin system is an endogenous metabolic cascade, triggering of which results in the release of vasoactive kinins (bradykinin-related peptides). Kinin peptides are implicated in many physiological and pathological processes including the regulation of blood pressure and sodium homeostasis, inflammatory processes, and the cardioprotective effects of preconditioning.

Interactions and regulation (reference wiring, genes placed by orthology):
  C3 activates Complement C3(H2O).
  Complement C3(H2O) activates Complement C3(H2O)/Complement factor Bb.
  Complement C3(H2O)/Complement factor Bb activates C3.
  C3 activates Complement component 3b.
  SERPINC1/105305152 [SERPINA5] inhibits Coagulation factor IXa.
  The complex of Coagulation factor IXa + Coagulation factor VIIIa activates F10.
  F10 activates Coagulation factor Xa.
  The complex of VWF + F8 activates Coagulation factor VIIIa.
  SERPINC1/SERPING1 inhibits Coagulation factor XIa, Coagulation factor XIIa and Plasma kallikrein.
  Coagulation factor XIIa activates 105294726 [F11] and KLKB1.
  105294726 [F11] activates Coagulation factor XIa.
  Coagulation factor XIa activates F9.
  F9 activates Coagulation factor IXa.
  KLKB1 activates Plasma kallikrein.
  Plasma kallikrein activates F12, KNG1 and PLG.
  F12 activates Coagulation factor XIIa.
  KNG1 activates Bradykinin.
  Bradykinin activates BDKRB1/BDKRB2.
  PLG activates Plasmin.
  Plasmin activates C3 and C5.
  C3 activates C3a anaphylatoxin.
  C3a anaphylatoxin activates C3AR1.
  C5 activates Complement component 5b and C5a anaphylatoxin.
  C5a anaphylatoxin activates C5AR1.
  SERPING1 inhibits C1QB group (C1QB, C1QC, C1R, C1S, 105290437 [C1QA], 105290662 [C1QA]) and the complex of MBL2/105288896 [MBL] + MASP1/MASP2.
  C1QB group activates C4A and C2.
  C4A activates Complement component 4b/Complement component 2a.
  Complement component 4b/Complement component 2a activates C3.
  C2 activates Complement component 4b/Complement component 2a.
  The complex of MBL2/105288896 [MBL] + MASP1/MASP2 activates C4A and C2.
  TFPI inhibits Coagulation factor VIIa and Coagulation factor Xa.
  The complex of F3 + Coagulation factor VIIa activates F10.
  The complex of Coagulation factor Xa + Coagulation factor Va activates F2.
  F2 activates Thrombin.
  Thrombin activates FGA/FGB/FGG, F13A1/F13B, F2R, F2RL2/F2RL3, CPB2, C3 and C5.
  F13A1/F13B activates Coagulation factor XIIIa.
  CPB2 inhibits Plasmin.
  FGA/FGB/FGG activates Fibrin.
  F5 activates Coagulation factor Va.
  105305152 [SERPINA5] inhibits APC.
  APC inhibits SERPINE1 group (SERPINE1, SERPINE2, 105292749 [SERPINB2], 105310159 [SERPINB2], 105305152 [SERPINA5]).
  APC activates F2R.
  SERPINE1 group inhibits PLAT and PLAU.
  PLAU activates PLG and PLAUR.
  PLAT activates PLG.
  Complement component 3b activates Complement component 3b/Complement factor Bb.
  Complement component 3b/Complement factor Bb activates C3.
  105311158 [CFHR1_2_3] inhibits 105311391 [CFH].
  SERPINC1/105305152 [SERPINA5] inhibits Coagulation factor Xa.
  The complex of Thrombin + THBD + PROCR activates PROC.
  PROC activates APC.
  The complex of APC + PROS1 inhibits Coagulation factor Va and Coagulation factor VIIIa.
  105295910 [A2M] inhibits PLAU.
  SERPINA1/SERPING1 inhibits PLAU.
  The complex of C4BPB group (C4BPB, 105300309 [CD46], 105309267 [CD46], 105309749 [CD46], 105309956 [CD46], 111733966 [CD46]) + CFI activates Complement component 4b.
  Complement component 4b/Complement component 2a/Complement component 3b activates C5.
  Complement component 3b/Complement factor Bb activates C5.
  The complex of CFI + 105311391 [CFH] group (105311391 [CFH], 105300309 [CD46], 105309267 [CD46], 105309749 [CD46], 105309956 [CD46], 111733966 [CD46]) activates Complement component 3b.
  Complement component 3b activates VSIG4.
  SERPINC1 group (SERPINC1, SERPIND1, SERPINE2, 105305152 [SERPINA5]) inhibits Thrombin.
  105295910 [A2M] inhibits Thrombin.
  105295910 [A2M] inhibits Plasmin.
  SERPINF2 group (SERPINF2, SERPINA1, SERPINE2, SERPING1) inhibits Plasmin.
  CD59 inhibits Complement component 5b.
  CFI activates Complement iC3b.
  Complement iC3b activates VSIG4, CR2, ITGAM/ITGB2 and ITGAX/ITGB2.
  Complement component 3d activates CR2.
  CLU inhibits Complement component 5b.
  VTN inhibits the complex of C6 group (C6, C7, C8A, C8B, C8G, C9) + Complement component 5b.

Genes:
  PLAU (105288867): urokinase-type plasminogen activator [K01348; EC 3.4.21.73]
  105288896: LOW QUALITY PROTEIN: mannose-binding protein A-like [K03991]
  F3 (105289166): tissue factor [K03901]
  SERPIND1 (105289315): LOW QUALITY PROTEIN: heparin cofactor 2 [K03912]
  TFPI (105289636): tissue factor pathway inhibitor [K03909]
  PROS1 (105289640): vitamin K-dependent protein S [K03908]
  CD59 (105289964): CD59 glycoprotein [K04008]
  F2 (105290023): prothrombin isoform X2 [K01313; EC 3.4.21.5]
  105290437: complement C1q subcomponent subunit A-like [K03986]
  C1QC (105290438): complement C1q subcomponent subunit C [K03988]
  C1QB (105290439): complement C1q subcomponent subunit B [K03987]
  105290662: complement C1q subcomponent subunit A-like [K03986]
  CLU (105291523): clusterin isoform X1 [K17252]
  SERPINF2 (105291853): alpha-2-antiplasmin [K03983]
  VTN (105292010): vitronectin [K06251]
  FGB (105292188): fibrinogen beta chain [K03904]
  FGG (105292189): fibrinogen gamma chain isoform X1 [K03905]
  FGA (105292224): fibrinogen alpha chain [K03903]
  C5 (105292665): complement C5 [K03994]
  105292749: plasminogen activator inhibitor 2 [K19821]
  SERPINC1 (105292897): antithrombin-III isoform X2 [K03911]
  CFI (105292996): complement factor I [K01333; EC 3.4.21.45]
  MBL2 (105293124): mannose-binding protein C [K03991]
  F12 (105293507): coagulation factor XII [K01328; EC 3.4.21.38]
  MASP2 (105294376): mannan-binding lectin serine protease 2 [K03993; EC 3.4.21.104]
  PROC (105294447): vitamin K-dependent protein C [K01344; EC 3.4.21.69]
  KLKB1 (105294687): plasma kallikrein isoform X1 [K01324; EC 3.4.21.34]
  105294726: LOW QUALITY PROTEIN: coagulation factor XI-like [K01323; EC 3.4.21.27]
  SERPINE2 (105294753): glia-derived nexin [K16643]
  105295910: alpha-2-macroglobulin [K03910]
  C3AR1 (105295924): C3a anaphylatoxin chemotactic receptor [K04009]
  C1S (105295936): complement C1s subcomponent isoform X1 [K01331; EC 3.4.21.42]
  C1R (105295937): LOW QUALITY PROTEIN: complement C1r subcomponent [K01330; EC 3.4.21.41]
  VWF (105296024): von Willebrand factor [K03900]
  F2RL3 (105296640): proteinase-activated receptor 4 isoform X2 [K04236]
  F13A1 (105296788): coagulation factor XIII A chain [K03917; EC 2.3.2.13]
  F13B (105296925): coagulation factor XIII B chain [K03906]
  C5AR1 (105297312): C5a anaphylatoxin chemotactic receptor 1 [K04010]
  PLAUR (105297373): urokinase plasminogen activator surface receptor [K03985]
  C8G (105298571): complement component C8 gamma chain isoform X3 [K03999]
  BDKRB1 (105298795): B1 bradykinin receptor [K03915]
  BDKRB2 (105298796): B2 bradykinin receptor [K03916]
  CPB2 (105298906): carboxypeptidase B2 [K01300; EC 3.4.17.20]
  C8A (105298945): complement component C8 alpha chain [K03997]
  C8B (105298995): complement component C8 beta chain [K03998]
  C6 (105299092): complement component C6 [K03995]
  C7 (105299106): complement component C7 [K03996]
  C9 (105299112): complement component C9 [K04000]
  SERPINE1 (105299725): plasminogen activator inhibitor 1 [K03982]
  F5 (105299814): coagulation factor V [K03902]
  105300309: membrane cofactor protein-like [K04007]
  PLAT (105300517): tissue-type plasminogen activator [K01343; EC 3.4.21.68]
  C3 (105301109): complement C3 [K03990]
  F2RL2 (105302171): proteinase-activated receptor 3 [K04235]
  F2R (105302193): proteinase-activated receptor 1 [K03914]
  F8 (105302541): coagulation factor VIII [K03899]
  ITGB2 (105303028): integrin beta-2 [K06464]
  F9 (105303800): coagulation factor IX isoform X1 [K01321; EC 3.4.21.22]
  PROCR (105304304): endothelial protein C receptor isoform X1 [K06557]
  ITGAX (105304500): integrin alpha-X [K06462]
  ITGAM (105304501): integrin alpha-M isoform X1 [K06461]
  SERPING1 (105304747): plasma protease C1 inhibitor isoform X1 [K04001]
  F10 (105305095): coagulation factor X [K01314; EC 3.4.21.6]
  105305152: protein C inhibitor [K03913]
  SERPINA1 (105305154): alpha-1-antitrypsin [K03984]
  C4A (105305288): complement C4-A [K03989]
  CFB (105305289): complement factor B [K01335; EC 3.4.21.47]
  C2 (105305295): complement C2 [K01332; EC 3.4.21.43]
  PLG (105305678): plasminogen [K01315; EC 3.4.21.7]
  MASP1 (105306678): mannan-binding lectin serine protease 1 isoform X1 [K03992; EC 3.4.21.-]
  KNG1 (105306731): kininogen-1 isoform X1 [K03898]
  VSIG4 (105307773): V-set and immunoglobulin domain-containing protein 4 isoform X1 [K19822]
  THBD (105307976): thrombomodulin [K03907]
  C4BPB (105308928): C4b-binding protein beta chain [K04003]
  105309267: membrane cofactor protein-like [K04007]
  CR2 (105309560): complement receptor type 2 isoform X2 [K04012]
  CD55 (105309563): complement decay-accelerating factor isoform X3 [K04006]
  105309749: membrane cofactor protein-like isoform X1 [K04007]
  105309956: membrane cofactor protein-like [K04007]
  105310159: plasminogen activator inhibitor 2 [K19821]
  105311158: complement factor H-related protein 1/2/3 [K23815]
  105311391: complement factor H-like [K04004]
  111733966: membrane cofactor protein-like [K04007]

Compounds on the reference map, across all species:
Fibrin; Bradykinin; Plasmin; Thrombin; Coagulation factor Xa; Plasma kallikrein; C3a anaphylatoxin; Coagulation factor IXa; Coagulation factor XIa; Coagulation factor VIIa; Coagulation factor XIIa; Coagulation factor Va; Coagulation factor VIIIa; C5a anaphylatoxin; Complement component 2a; Complement component 2b; Complement component 3b; Complement component 3f; Complement iC3b; Complement component 3dg; Complement component 3c; Complement component 3d; Complement C3(H2O); Complement factor Bb; Complement component 4a; Complement component 4b; Complement component 4c; Complement component 4d; Complement component 5b; Coagulation factor XIIIa; APC

Related pathways:
  Platelet activation; B cell receptor signaling pathway; Inflammatory mediator regulation of TRP channels
